mitochondria fusion pathway
Ictidomys tridecemlineatus, Rat Genome Database Pathway Ontology annotations

The events leading to fusion of mitochondria.

Identifier: PW:0001999
Parent terms: part of mitochondria dynamics pathway
Evidence codes: ISO sequence orthology

Genes annotated directly (6):
- Mfn1 (mitofusin 1): ISO PMID:21683788
- Mfn2 (mitofusin 2): ISO PMID:21683788
- Opa1 (OPA1 mitochondrial dynamin like GTPase): ISO PMID:21613270; ISO PMID:21683788
- Phb2 (prohibitin 2): ISO PMID:21683788
- Pld6 (phospholipase D family member 6): ISO PMID:21683788
- Stoml2 (stomatin like 2): ISO PMID:21683788
